A KEGG organism pathway
Organism: Acipenser ruthenus (sterlet) (Eukaryotes > Animals > Fishes > other Actinopterygii)
Projected from a reference pathway through KEGG orthologs, so not all of it need apply to this organism.

Reaction sequence 1:
1. beta-D-Glucose 6-phosphate => D-Glucono-1,5-lactone 6-phosphate. beta-D-Glucose 6-phosphate + NADP+ <=> D-Glucono-1,5-lactone 6-phosphate + NADPH + H+ (R02736, EC 1.1.1.363, 1.1.1.49). Catalysed by glucose-6-phosphate 1-dehydrogenase: 117404181, 117962653; hexose-6-phosphate dehydrogenase: 117425883, 117432038. Alternatively: beta-D-Glucose 6-phosphate + NAD+ <=> D-Glucono-1,5-lactone 6-phosphate + NADH + H+ (R10907, EC 1.1.1.363). Catalysed by glucose-6-phosphate 1-dehydrogenase: 117404181, 117962653.
2. D-Glucono-1,5-lactone 6-phosphate => 6-Phospho-D-gluconate. D-Glucono-1,5-lactone 6-phosphate + H2O <=> 6-Phospho-D-gluconate (R02035, EC 3.1.1.31). Catalysed by 6-phosphogluconolactonase: 117409781, 117965605; hexose-6-phosphate dehydrogenase: 117425883, 117432038.
3. 6-Phospho-D-gluconate => D-Ribulose 5-phosphate. 6-Phospho-D-gluconate + NADP+ <=> D-Ribulose 5-phosphate + CO2 + NADPH + H+ (R01528, EC 1.1.1.44). Catalysed by 6-phosphogluconate dehydrogenase: 117425534, 117432110. Alternatively: 6-Phospho-D-gluconate + NAD+ <=> D-Ribulose 5-phosphate + CO2 + NADH + H+ (R10221, EC 1.1.1.343). Catalysed by 6-phosphogluconate dehydrogenase: 117425534, 117432110.
4. D-Ribulose 5-phosphate <=> D-Xylulose 5-phosphate (R01529, EC 5.1.3.1). Catalysed by ribulose-phosphate 3-epimerase: rpe (117400848), rpe (117426250).
5. From the product of step 3: D-Ribulose 5-phosphate <=> D-Ribose 5-phosphate. D-Ribose 5-phosphate <=> D-Ribulose 5-phosphate (R01056, EC 5.3.1.6). Catalysed by ribose 5-phosphate isomerase A: rpia (117408612).
6. D-Ribose 5-phosphate + D-Xylulose 5-phosphate <=> Sedoheptulose 7-phosphate + D-Glyceraldehyde 3-phosphate. Sedoheptulose 7-phosphate + D-Glyceraldehyde 3-phosphate <=> D-Ribose 5-phosphate + D-Xylulose 5-phosphate (R01641, EC 2.2.1.1). Catalysed by transketolase: 117404325, 117414185, 117971366.
7. Sedoheptulose 7-phosphate + D-Glyceraldehyde 3-phosphate <=> D-Erythrose 4-phosphate + D-Fructose 6-phosphate (R08575, EC 2.2.1.2). Catalysed by transaldolase: 117432334, 117434928.
8. D-Erythrose 4-phosphate + D-Xylulose 5-phosphate <=> D-Fructose 6-phosphate + D-Glyceraldehyde 3-phosphate. D-Fructose 6-phosphate + D-Glyceraldehyde 3-phosphate <=> D-Erythrose 4-phosphate + D-Xylulose 5-phosphate (R01067, EC 2.2.1.1). Catalysed by transketolase: 117404325, 117414185, 117971366.
9. D-Fructose 6-phosphate <=> alpha-D-Glucose 6-phosphate. alpha-D-Glucose 6-phosphate <=> D-Fructose 6-phosphate (R13199, EC 5.3.1.9). Catalysed by glucose-6-phosphate isomerase: 117424029, gpib (117425772).
10. alpha-D-Glucose 6-phosphate <=> beta-D-Glucose 6-phosphate (R02739, EC 5.3.1.9). Catalysed by glucose-6-phosphate isomerase: 117424029, gpib.

Further reactions:
D-Fructose 6-phosphate => D-Fructose 1,6-bisphosphate. ATP + D-Fructose 6-phosphate <=> ADP + D-Fructose 1,6-bisphosphate (R00756, EC 2.7.1.11). Catalysed by 6-phosphofructokinase 1: 117394826, 117399558, 117400974, 117412121, 117426947, 117962686.
D-Fructose 1,6-bisphosphate <=> D-Glyceraldehyde 3-phosphate. D-Fructose 1,6-bisphosphate <=> Glycerone phosphate + D-Glyceraldehyde 3-phosphate (R01068, EC 4.1.2.13). Catalysed by fructose-bisphosphate aldolase, class I: 117429763, 117430686, 117968205.
D-Ribose 5-phosphate <=> 5-Phospho-alpha-D-ribose 1-diphosphate. ATP + D-Ribose 5-phosphate <=> AMP + 5-Phospho-alpha-D-ribose 1-diphosphate (R01049, EC 2.7.6.1). Catalysed by ribose-phosphate pyrophosphokinase: 117405604, 117407498, 117430780, 117963541, 117971104.
D-Fructose 1,6-bisphosphate => D-Fructose 6-phosphate. D-Fructose 1,6-bisphosphate + H2O <=> D-Fructose 6-phosphate + Orthophosphate (R00762, EC 3.1.3.11). Catalysed by fructose-1,6-bisphosphatase I: 117403527, 117403536, 117403835, 117404137.
alpha-D-Glucose 6-phosphate <=> beta-D-Fructose 6-phosphate (R02740, EC 5.3.1.9). Catalysed by glucose-6-phosphate isomerase: 117424029, gpib.
D-Gluconic acid => 6-Phospho-D-gluconate. ATP + D-Gluconic acid <=> ADP + 6-Phospho-D-gluconate (R01737, EC 2.7.1.12). Catalysed by gluconokinase: 117408426.
D-Glycerate => 2-Phospho-D-glycerate. D-Glycerate + ATP <=> 2-Phospho-D-glycerate + ADP (R08572, EC 2.7.1.165). Catalysed by glycerate 2-kinase: 117412255, 117963513.
D-Glucono-1,5-lactone => D-Gluconic acid. D-Glucono-1,5-lactone + H2O <=> D-Gluconic acid (R01519, EC 3.1.1.17). Catalysed by gluconolactonase: 117406189, 117407525, 117972820.
D-Ribose <=> D-Ribose 5-phosphate. ATP + D-Ribose <=> ADP + D-Ribose 5-phosphate (R01051, EC 2.7.1.15). Catalysed by ribokinase: rbks (117402448).
alpha-D-Ribose 1-phosphate <=> D-Ribose 5-phosphate (R01057, EC 5.4.2.2, 5.4.2.7). Catalysed by phosphoglucomutase: 117402096, 117416462; phosphoglucomutase / phosphopentomutase: 117409595, 117420983.
Sedoheptulose => Sedoheptulose 7-phosphate. ATP + Sedoheptulose <=> ADP + Sedoheptulose 7-phosphate (R01844, EC 2.7.1.14). Catalysed by sedoheptulokinase: 117429522, 117430566.
2-Deoxy-D-ribose 1-phosphate <=> 2-Deoxy-D-ribose 5-phosphate (R02749, EC 5.4.2.7). Catalysed by phosphoglucomutase / phosphopentomutase: 117409595, 117420983.
2-Deoxy-D-ribose 5-phosphate <=> D-Glyceraldehyde 3-phosphate. 2-Deoxy-D-ribose 5-phosphate <=> D-Glyceraldehyde 3-phosphate + Acetaldehyde (R01066, EC 4.1.2.4). Catalysed by deoxyribose-phosphate aldolase: dera (117419471).
Deoxyribose <=> 2-Deoxy-D-ribose 5-phosphate. 2-Deoxy-D-ribose 5-phosphate + ADP <=> Deoxyribose + ATP (R02750, EC 2.7.1.15). Catalysed by ribokinase: rbks.

The pathway described above: Pentose phosphate pathway - Acipenser ruthenus (sterlet)
KEGG pathway arut00030
Class: Metabolism > Carbohydrate metabolism

Modules complete in this genome:
Pentose phosphate pathway (Pentose phosphate cycle) (M00004)
PRPP biosynthesis, ribose-5P => PRPP (M00005)
Pentose phosphate pathway, oxidative phase, glucose-6P => ribulose-5P (M00006)
Pentose phosphate pathway, non-oxidative phase, fructose-6P => ribose-5P (M00007)
